Organism: Corynebacterium glyciniphilum AJ 3170. Proteins placed by automatic annotation (unreviewed entries).

Sub-pathway: IMP from hypoxanthine
Step 1 of 1: hypoxanthine phosphoribosyltransferase (EC 2.4.2.8). Genes: hpt (CGLY_13665, X5DPN9)
  GMP + diphosphate = guanine + 5-phospho-alpha-D-ribose 1-diphosphate [RHEA:25424]
  IMP + diphosphate = hypoxanthine + 5-phospho-alpha-D-ribose 1-diphosphate [RHEA:17973]

Pathway: IMP biosynthesis via salvage pathway (purine metabolism) in Corynebacterium glyciniphilum AJ 3170.
